Organism: Chenopodium quinoa
Source: MapMan bin assignment (MapMan store resource 546)

Pattern-triggered immunity (PTI) network (32):
aur62043966-ra, aur62009566-ra, aur62012945-ra, aur62030251-ra, aur62027590-ra, aur62026365-ra, aur62035721-ra, aur62001779-ra, aur62025400-ra, aur62030252-ra, aur62021617-ra, aur62041620-ra, aur62001778-ra, aur62036000-ra, aur62006327-ra, aur62008845-ra, aur62041983-ra, aur62008474-ra, aur62005677-ra, aur62041336-ra, aur62035433-ra, aur62022322-ra, aur62027139-ra, aur62042661-ra, aur62009567-ra,
aur62041335-ra, aur62035434-ra, aur62028878-ra, aur62034381-ra, aur62009116-ra, aur62041012-ra, aur62040458-ra

Effector-triggered immunity (ETI) network (31):
aur62030734-ra, aur62039439-ra, aur62031372-ra, aur62026544-ra, aur62008298-ra, aur62026543-ra, aur62016086-ra, aur62028932-ra, aur62018576-ra, aur62011609-ra, aur62016426-ra, aur62031060-ra, aur62010553-ra, aur62015649-ra, aur62015652-ra, aur62035033-ra, aur62033886-ra, aur62000526-ra, aur62017643-ra, aur62002349-ra, aur62032436-ra, aur62028099-ra, aur62017339-ra, aur62020549-ra, aur62006871-ra,
aur62023840-ra, aur62020840-ra, aur62012779-ra, aur62005971-ra, aur62021877-ra, aur62012869-ra

Defense mechanisms (59):
aur62000695-ra aur62000696-ra aur62000697-ra aur62002902-ra aur62005261-ra aur62005262-ra aur62005263-ra aur62006298-ra aur62008278-ra aur62008322-ra aur62009710-ra aur62012077-ra aur62014724-ra aur62015448-ra aur62016905-ra aur62018028-ra aur62018350-ra aur62019197-ra aur62020290-ra aur62021108-ra aur62024339-ra aur62024340-ra aur62024341-ra aur62024342-ra aur62024344-ra
aur62024345-ra aur62024346-ra aur62024352-ra aur62024353-ra aur62024354-ra aur62024355-ra aur62025948-ra aur62025949-ra aur62025950-ra aur62025954-ra aur62025955-ra aur62026343-ra aur62026884-ra aur62028305-ra aur62029042-ra aur62029901-ra aur62030316-ra aur62030317-ra aur62031038-ra aur62031433-ra aur62031746-ra aur62031748-ra aur62032413-ra aur62032631-ra aur62032633-ra
aur62033803-ra aur62033940-ra aur62035261-ra aur62036235-ra aur62037713-ra aur62040001-ra aur62040307-ra aur62043733-ra aur62044059-ra

MapMan bin: External stimuli response > pathogen
Identifier: 26.9
Parent bin: External stimuli response
Child terms with annotated genes: External stimuli response > pathogen > pattern-triggered immunity (PTI) network (32); External stimuli response > pathogen > effector-triggered immunity (ETI) network (31); External stimuli response > pathogen > defense mechanisms (59)
